Ascorbate and aldarate metabolism - Streptococcus pyogenes MGAS5005 (serotype M1)
KEGG pathway spz00053
Organism: Streptococcus pyogenes MGAS5005 (serotype M1) (Prokaryotes > Bacteria > Bacilli > Streptococcus)
Derived from the reference map by orthology, which does not show that the pathway is active here.
Class: Metabolism > Carbohydrate metabolism

[Ascorbate degradation, ascorbate => D-xylulose-5P (module M00550, complete in this genome)]
1. Ascorbate => L-Ascorbate 6-phosphate. Protein N(pi)-phospho-L-histidine + Ascorbate <=> Protein histidine + L-Ascorbate 6-phosphate (R07671, EC 2.7.1.194). Catalysed by ascorbate PTS system EIIA or EIIAB component: M5005_Spy0150; ascorbate PTS system EIIB component: M5005_Spy0149, M5005_Spy1663; ascorbate PTS system EIIC component: M5005_Spy0148, M5005_Spy1662.
2. L-Ascorbate 6-phosphate => 3-Dehydro-L-gulonate 6-phosphate. L-Ascorbate 6-phosphate + H2O <=> 3-Dehydro-L-gulonate 6-phosphate (R07677, EC 3.1.1.-). Catalysed by L-ascorbate 6-phosphate lactonase: M5005_Spy0156.
3. 3-Dehydro-L-gulonate 6-phosphate => L-Xylulose 5-phosphate. 3-Dehydro-L-gulonate 6-phosphate + H+ <=> L-Xylulose 5-phosphate + CO2 (R07125, EC 4.1.1.85). Catalysed by 3-dehydro-L-gulonate-6-phosphate decarboxylase: M5005_Spy0151.
4. L-Xylulose 5-phosphate => L-Ribulose 5-phosphate. L-Ribulose 5-phosphate <=> L-Xylulose 5-phosphate (R03244, EC 5.1.3.22). Catalysed by L-ribulose-5-phosphate 3-epimerase: M5005_Spy0152.
5. L-Ribulose 5-phosphate <=> D-Xylulose 5-phosphate (R05850, EC 5.1.3.4). Catalysed by L-ribulose-5-phosphate 4-epimerase: araD (M5005_Spy0153).

[Further reactions]
  UDP-glucose => UDP-glucuronate. UDP-glucose + H2O + 2 NAD+ <=> UDP-glucuronate + 2 NADH + 2 H+ (R00286, EC 1.1.1.22). Catalysed by UDPglucose 6-dehydrogenase: M5005_Spy0449, hasB (M5005_Spy1852).

[Compounds on the reference map, across all species]
Pyruvate; 2-Oxoglutarate; UDP-glucose; Ascorbate; GDP-mannose; myo-Inositol; UDP-glucuronate; D-Glucuronate; D-Arabinose; D-Xylulose 5-phosphate; L-Arabinose; D-Galacturonate; 2,5-Dioxopentanoate; L-Arabinonate; D-Tagaturonate; UDP-D-galacturonate; 3-Dehydro-L-gulonate; D-Arabinono-1,4-lactone; 5-Dehydro-4-deoxy-D-glucarate; 2-Dehydro-3-deoxy-L-arabinonate; L-Gulonate; D-Glucarate; D-Arabinonate; D-Galactarate; L-Gulono-1,4-lactone; Monodehydroascorbate; L-Ribulose 5-phosphate; L-Arabinono-1,4-lactone; L-Galactono-1,4-lactone; 2-Hydroxy-3-oxopropanoate; Threonate; L-Galactose; GDP-L-galactose; D-Glucuronolactone; beta-D-Glucuronoside; 3-Dehydro-L-threonate; L-xylo-Hexulonolactone; L-Xylulose 5-phosphate; 2-Dehydro-3-deoxy-D-xylonate; 2-Dehydro-3-deoxy-D-glucarate; 1-Phospho-alpha-D-galacturonate; (4R,5S)-4,5,6-Trihydroxy-2,3-dioxohexanoate; D-Glucuronate 1-phosphate; L-Xylonate; L-Lyxonate; Dehydroascorbate; Dehydro-D-arabinono-1,4-lactone; 3-Dehydro-L-gulonate 6-phosphate; L-Gulose; L-Gulose 1-phosphate; GDP-L-gulose; beta-L-Galactose 1-phosphate; L-Galactonate; L-Ascorbate 6-phosphate; D-Galactaro-1,5-lactone; D-Galactaro-1,4-lactone; L-Galactono-1,5-lactone

[Modules complete in this genome]
  Ascorbate degradation, ascorbate => D-xylulose-5P (M00550)

[Related pathways]
  Citrate cycle (TCA cycle); Pentose and glucuronate interconversions; Fructose and mannose metabolism; Amino sugar and nucleotide sugar metabolism; Glyoxylate and dicarboxylate metabolism
